Alanine and aspartate metabolism in Blautia producta ERR2221380
Subsystem of AGORA2 Blautia producta ERR2221380, a genome-scale metabolic model of Blautia producta ERR2221380, version 2.01. It holds 9 reactions and 12 genes.

1. Alanine dehydrogenase (EC 1.4.1.1) (ALAD_R)
   L-alanine + H2O + NAD+ <-> H+ + NADH + Ammonium + Pyruvate  (cytosol)
   Genes: ERR2221380.contigs.RAST.CDS.2944

2. Alanine Racemase (ALAR), EC 5.1.1.1
   L-alanine <-> D-alanine  (cytosol)
   Genes: ERR2221380.contigs.RAST.CDS.5411

3. D-alanine--D-alanine ligase (EC 6.3.2.4) (ALAALA)
   2 D-alanine + ATP -> ADP + D-Alanyl-D-alanine + H+ + phosphate  (cytosol)

4. Argininosuccinate Synthase (ARGSS), EC 6.3.4.5
   L-aspartate + ATP + L-citrulline -> AMP + N(omega)-(L-Arginino)succinate + H+ + Diphosphate  (cytosol)
   Genes: ERR2221380.contigs.RAST.CDS.1846

5. Argininosuccinate Lyase (ARGSL), EC 4.3.2.1
   N(omega)-(L-Arginino)succinate <-> L-arginine + Fumarate  (cytosol)
   Genes: ERR2221380.contigs.RAST.CDS.1704 or ERR2221380.contigs.RAST.CDS.2063

6. Asparagine Synthase (Glutamine-Hydrolysing) (ASNS1), EC 6.3.5.4
   L-aspartate + ATP + L-glutamine + H2O -> AMP + L-asparagine + L-glutamate + H+ + Diphosphate  (cytosol)
   Genes: ERR2221380.contigs.RAST.CDS.1305

7. Aspartate Transaminase (ASPTA), EC 2.6.1.1
   2-Oxoglutarate + L-aspartate <-> L-glutamate + Oxaloacetate  (cytosol)
   Genes: ERR2221380.contigs.RAST.CDS.1128 or ERR2221380.contigs.RAST.CDS.2533 or ERR2221380.contigs.RAST.CDS.4869 or ERR2221380.contigs.RAST.CDS.3836

8. asparagine synthetase (ASNS2), EC 6.3.1.1
   L-aspartate + ATP + Ammonium -> AMP + L-asparagine + H+ + Diphosphate  (cytosol)
   Genes: ERR2221380.contigs.RAST.CDS.2325

9. L-aspartase (ASPT), EC 4.3.1.1
   L-aspartate -> Fumarate + Ammonium  (cytosol)
   Genes: ERR2221380.contigs.RAST.CDS.5096

Genes: ERR2221380.contigs.RAST.CDS.2944, ERR2221380.contigs.RAST.CDS.5411, ERR2221380.contigs.RAST.CDS.1704, ERR2221380.contigs.RAST.CDS.2063, ERR2221380.contigs.RAST.CDS.1846, ERR2221380.contigs.RAST.CDS.1305, ERR2221380.contigs.RAST.CDS.2325, ERR2221380.contigs.RAST.CDS.5096, ERR2221380.contigs.RAST.CDS.1128, ERR2221380.contigs.RAST.CDS.2533, ERR2221380.contigs.RAST.CDS.4869, ERR2221380.contigs.RAST.CDS.3836